L-tryptophan biosynthesis in Campylobacter ureolyticus ACS-301-V-Sch3b

Class: Amino-acid biosynthesis. Proteins placed by automatic annotation (unreviewed entries).

Sub-pathway: L-tryptophan from chorismate
Step 2 of 5: anthranilate phosphoribosyltransferase (EC 2.4.2.18). Genes: trpD (HMPREF9309_01486, S3XDI3)
  N-(5-phospho-beta-D-ribosyl)anthranilate + diphosphate = 5-phospho-alpha-D-ribose 1-diphosphate + anthranilate [RHEA:11768]
Step 3 of 5: phosphoribosylanthranilate isomerase (EC 5.3.1.24). Genes: trpF (HMPREF9309_01485, S3XBE8)
  N-(5-phospho-beta-D-ribosyl)anthranilate = 1-(2-carboxyphenylamino)-1-deoxy-D-ribulose 5-phosphate [RHEA:21540]
Step 4 of 5: indole-3-glycerol-phosphate synthase (EC 4.1.1.48). Genes: trpC (HMPREF9309_01347, S3XFG5)
  1-(2-carboxyphenylamino)-1-deoxy-D-ribulose 5-phosphate + H(+) = (1S,2R)-1-C-(indol-3-yl)glycerol 3-phosphate + CO2 + H2O [RHEA:23476]
Step 5 of 5: tryptophan synthase (EC 4.2.1.20). Genes: trpA (HMPREF9309_01483, S3X9C7), trpB (HMPREF9309_01484, S3YG15)
  (1S,2R)-1-C-(indol-3-yl)glycerol 3-phosphate + L-serine = D-glyceraldehyde 3-phosphate + L-tryptophan + H2O [RHEA:10532]
